Hexose metabolism in Clostridium grantii DSM 8605

Class: Carbohydrate metabolism. Proteins placed by automatic annotation (unreviewed entries).

Member: aldose 1-epimerase (EC 5.1.3.3). Genes: SAMN02745207_01711 (A0A1M5UCE9)
  alpha-D-glucose = beta-D-glucose [RHEA:10264]
